A KEGG organism pathway
Organism: Penicillium rubens (Eukaryotes > Fungi > Ascomycetes > Eurotiomycetes)
Projected from a reference pathway through KEGG orthologs, so not all of it need apply to this organism.

Reaction sequence 1
Step 1: Pimeloyl-[acyl-carrier protein] => 8-Amino-7-oxononanoate. Pimeloyl-[acyl-carrier protein] + L-Alanine <=> 8-Amino-7-oxononanoate + Acyl-carrier protein + CO2 (R10124, EC 2.3.1.47). Catalysed by 8-amino-7-oxononanoate synthase: N7525_002916, N7525_009720.
Step 2: New starting compound: Pimeloyl-CoA => 8-Amino-7-oxononanoate. Pimeloyl-CoA + L-Alanine <=> 8-Amino-7-oxononanoate + CoA + CO2 (R03210, EC 2.3.1.47). Catalysed by 8-amino-7-oxononanoate synthase: N7525_002916, N7525_009720.
Step 3: 8-Amino-7-oxononanoate => 7,8-Diaminononanoate. S-Adenosyl-L-methionine + 8-Amino-7-oxononanoate <=> S-Adenosyl-4-methylthio-2-oxobutanoate + 7,8-Diaminononanoate (R03231, EC 2.6.1.62). Catalysed by bifunctional dethiobiotin synthetase / spermidine---8-amino-7-oxononanoate transaminase: N7525_009721.
Step 4: 7,8-Diaminononanoate => Dethiobiotin. ATP + 7,8-Diaminononanoate + CO2 <=> ADP + Orthophosphate + Dethiobiotin (R03182, EC 6.3.3.3). Catalysed by bifunctional dethiobiotin synthetase / spermidine---8-amino-7-oxononanoate transaminase: N7525_009721.
Step 5: Dethiobiotin => Biotin. Dethiobiotin + Sulfur donor + 2 S-Adenosyl-L-methionine + 2 e- + 2 H+ <=> Biotin + 2 L-Methionine + 2 5'-Deoxyadenosine (R01078, EC 2.8.1.6). Catalysed by biotin synthase: N7525_009726.

Further reactions
* Malonyl-[acp] methyl ester => 3-Ketoglutaryl-[acp] methyl ester. Malonyl-[acp] methyl ester + Malonyl-[acyl-carrier protein] <=> 3-Ketoglutaryl-[acp] methyl ester + CO2 + Acyl-carrier protein (R10115, EC 2.3.1.179). Catalysed by 3-oxoacyl-[acyl-carrier-protein] synthase II: N7525_005345.
* 3-Ketoglutaryl-[acp] methyl ester => 3-Hydroxyglutaryl-[acp] methyl ester. 3-Ketoglutaryl-[acp] methyl ester + NADPH + H+ <=> 3-Hydroxyglutaryl-[acp] methyl ester + NADP+ (R10116, EC 1.1.1.100). Catalysed by 3-oxoacyl-[acyl-carrier protein] reductase: N7525_003148, N7525_008172, N7525_008287, N7525_010470.
* Glutaryl-[acp] methyl ester => 3-Ketopimeloyl-[acp] methyl ester. Glutaryl-[acp] methyl ester + Malonyl-[acyl-carrier protein] <=> 3-Ketopimeloyl-[acp] methyl ester + CO2 + Acyl-carrier protein (R10119, EC 2.3.1.179). Catalysed by 3-oxoacyl-[acyl-carrier-protein] synthase II: N7525_005345.
* 3-Ketopimeloyl-[acp] methyl ester => 3-Hydroxypimeloyl-[acp] methyl ester. 3-Ketopimeloyl-[acp] methyl ester + NADPH + H+ <=> 3-Hydroxypimeloyl-[acp] methyl ester + NADP+ (R10120, EC 1.1.1.100). Catalysed by 3-oxoacyl-[acyl-carrier protein] reductase: N7525_003148, N7525_008172, N7525_008287, N7525_010470.
* 8-Amino-7-(carboxyamino)nonanoate => Dethiobiotin. 8-Amino-7-(carboxyamino)nonanoate + ATP <=> Dethiobiotin + ADP + Orthophosphate (R12934, EC 6.3.3.3). Catalysed by bifunctional dethiobiotin synthetase / spermidine---8-amino-7-oxononanoate transaminase: N7525_009721.
* 8-Amino-7-oxononanoate => 7,8-Diaminononanoate. Spermidine + 8-Amino-7-oxononanoate <=> N-(3-Aminopropyl)-4-aminobutanal + 7,8-Diaminononanoate (R13517, EC 2.6.1.127). Catalysed by bifunctional dethiobiotin synthetase / spermidine---8-amino-7-oxononanoate transaminase: N7525_009721.
* Biotin => Biotinyl-5'-AMP. ATP + Biotin <=> Diphosphate + Biotinyl-5'-AMP (R01074, EC 6.3.4.10, 6.3.4.11, 6.3.4.15, 6.3.4.9). Catalysed by biotin---protein ligase: N7525_004424.
* Biotinyl-5'-AMP => Holo-[carboxylase]. Biotinyl-5'-AMP + Apo-[carboxylase] <=> AMP + Holo-[carboxylase] (R05145, EC 6.3.4.10, 6.3.4.11, 6.3.4.15, 6.3.4.9). Catalysed by biotin---protein ligase: N7525_004424.

This pathway is Biotin metabolism - Penicillium rubens.
KEGG pathway pcs00780
Class: Metabolism > Metabolism of cofactors and vitamins

Biotin (vitamin H or vitamin B7) is the essential cofactor of biotin-dependent carboxylases, such as pyruvate carboxylase and acetyl-CoA carboxylase. Mammals cannot synthesize biotin, while in bacteria, fungi, and plants it is synthesized from pimelate thioester through different pathways. In E. coli and many organisms, pimelate thioester is derived from malonyl-ACP. The pathway starts with the methylation to malonyl-ACP methyl ester, followed by the fatty acid chain elongation cycle to form pimeloyl-ACP methyl ester, which is then demethylated to form pimeloyl-ACP. Pimeloyl-ACP is converted to biotin through the final four steps in the biotin bicyclic ring assembly, which are conserved among biotin-producing organisms. In B. subtilis, biotin is derived from pimeloyl-ACP formed by oxidative cleavage of long-chain acyl-ACPs. Some bacteria synthesize biotin from pimeloyl-CoA derived from pimelate. Biotin is covalently attached to biotin-dependent carboxylase by biotin protein ligase, also known as holocarboxylase synthase in mammals, to form an active holocarboxylase. After degradation of the biotinylated carboxylase into biocytin, it is further degraded by biotinidase to release free biotin, which is recycled in holocarboxylase synthesis. Biotin is catabolized by beta-oxidation of the valeric acid side chain or oxidation of sulfur in the heterocyclic ring.

Modules complete in this genome
* Biotin biosynthesis, pimeloyl-ACP/CoA => biotin (M00123)
